Organism: Oropetium thomaeum
Source: MapMan bin assignment (PLAZA 5.0)

Genes assigned to this bin (2):
- Ot_Chr3_g12847
- Ot_Chr7_g13259

MapMan bin: Protein modification > glycosylation > N-linked glycosylation > dolichol-phosphate biosynthesis > dehydro-dolichyl diphosphate synthase (DPS)
Identifier: 18.1.1.1.2
Parent bin: Protein modification > glycosylation > N-linked glycosylation > dolichol-phosphate biosynthesis
